Organism: Asparagus officinalis
Source: MapMan bin assignment (PLAZA 5.0)

Genes assigned to this bin (2):
- evm.TU.AsparagusV1_01.905.V1.1
- evm.TU.AsparagusV1_04.775.V1.1

MapMan bin: Protein homeostasis > autophagy > phagophore expansion > ATG8-phosphatidylethanolamine conjugation system > ATG8-maturation peptidase (ATG4)
Identifier: 19.3.3.4.2
Parent bin: Protein homeostasis > autophagy > phagophore expansion > ATG8-phosphatidylethanolamine conjugation system
